Organism: Marinococcus luteus. Proteins placed by automatic annotation (unreviewed entries).

Member: beta-ketoacyl-[acyl-carrier-protein] synthase III (EC 2.3.1.180); branched-chain beta-ketoacyl-[acyl-carrier-protein] synthase (EC 2.3.1.300). Genes: fabH (SAMN05421781_1761, A0A1H2UK45)
  malonyl-[ACP] + acetyl-CoA + H(+) = 3-oxobutanoyl-[ACP] + CO2 + CoA [RHEA:12080]
  2-methylpropanoyl-CoA + malonyl-[ACP] + H(+) = 4-methyl-3-oxopentanoyl-[ACP] + CO2 + CoA [RHEA:42268]
  butanoyl-CoA + malonyl-[ACP] + H(+) = 3-oxohexanoyl-[ACP] + CO2 + CoA [RHEA:42248]
  hexanoyl-CoA + malonyl-[ACP] + H(+) = 3-oxooctanoyl-[ACP] + CO2 + CoA [RHEA:42256]
  3-methylbutanoyl-CoA + malonyl-[ACP] + H(+) = 5-methyl-3-oxohexanoyl-[ACP] + CO2 + CoA [RHEA:42272]
  propanoyl-CoA + malonyl-[ACP] + H(+) = 3-oxopentanoyl-[ACP] + CO2 + CoA [RHEA:42244]
  (2S)-2-methylbutanoyl-CoA + malonyl-[ACP] + H(+) = (4S)-4-methyl-3-oxohexanoyl-[ACP] + CO2 + CoA [RHEA:42276]
  heptanoyl-CoA + malonyl-[ACP] + H(+) = 3-oxononanoyl-[ACP] + CO2 + CoA [RHEA:42260]
  pentanoyl-CoA + malonyl-[ACP] + H(+) = 3-oxoheptanoyl-[ACP] + CO2 + CoA [RHEA:42252]
Member: 3-oxoacyl-[acyl-carrier-protein] reductase (EC 1.1.1.100). Genes: SAMN05421781_0222 (A0A1H2Q9R8)
  a (3R)-hydroxyacyl-[ACP] + NADP(+) = a 3-oxoacyl-[ACP] + NADPH + H(+) [RHEA:17397]
Member: beta-ketoacyl-[acyl-carrier-protein] synthase I (EC 2.3.1.41); beta-ketoacyl-[acyl-carrier-protein] synthase II (EC 2.3.1.179). Genes: SAMN05421781_2028 (A0A1H2VCT2)
  a fatty acyl-[ACP] + malonyl-[ACP] + H(+) = a 3-oxoacyl-[ACP] + holo-[ACP] + CO2 [RHEA:22836]
  (9Z)-hexadecenoyl-[ACP] + malonyl-[ACP] + H(+) = 3-oxo-(11Z)-octadecenoyl-[ACP] + holo-[ACP] + CO2 [RHEA:55040]
Other members. Genes: acpP (SAMN05421781_0223, A0A1H2Q9Y0), SAMN05421781_2051 (A0A1H2VFR5)

Pathway: fatty acid biosynthesis (lipid metabolism) in Marinococcus luteus.
